Amino acid metabolism > biosynthesis > aspartate family > aspartate-derived amino acids > isoleucine
Oryza sativa ssp. indica, MapMan bin assignment (PLAZA 5.0)

Identifier: 4.1.2.2.8
Parent bin: Amino acid metabolism > biosynthesis > aspartate family > aspartate-derived amino acids
Child terms with annotated genes: Amino acid metabolism > biosynthesis > aspartate family > aspartate-derived amino acids > isoleucine > threonine reactive imine intermediate deaminase (RidA) (1); Amino acid metabolism > biosynthesis > aspartate family > aspartate-derived amino acids > isoleucine > methionine gamma-lyase (1); Amino acid metabolism > biosynthesis > aspartate family > aspartate-derived amino acids > isoleucine > acetolactate synthase complex (5); Amino acid metabolism > biosynthesis > aspartate family > aspartate-derived amino acids > isoleucine > ketol-acid reductoisomerase (2); Amino acid metabolism > biosynthesis > aspartate family > aspartate-derived amino acids > isoleucine > dihydroxy-acid dehydratase (1); Amino acid metabolism > biosynthesis > aspartate family > aspartate-derived amino acids > isoleucine > valine/leucine/isoleucine aminotransferase (4)

Amino acid metabolism > biosynthesis > aspartate family > aspartate-derived amino acids > isoleucine > threonine reactive imine intermediate deaminase (RidA) (1):
- OsR498G0714425700.01

Amino acid metabolism > biosynthesis > aspartate family > aspartate-derived amino acids > isoleucine > methionine gamma-lyase (1):
- OsR498G1019047400.01

Amino acid metabolism > biosynthesis > aspartate family > aspartate-derived amino acids > isoleucine > acetolactate synthase complex (5):
- OsR498G0203903500.01
- OsR498G0204275900.01
- OsR498G0408430400.01
- OsR498G0408432100.01
- OsR498G1119725800.01

Amino acid metabolism > biosynthesis > aspartate family > aspartate-derived amino acids > isoleucine > ketol-acid reductoisomerase (2):
- OsR498G0101665700.01
- OsR498G0511380000.01

Amino acid metabolism > biosynthesis > aspartate family > aspartate-derived amino acids > isoleucine > dihydroxy-acid dehydratase (1):
OsR498G0816607900.01

Amino acid metabolism > biosynthesis > aspartate family > aspartate-derived amino acids > isoleucine > valine/leucine/isoleucine aminotransferase (4):
- OsR498G0305514300.01
- OsR498G0409065000.01
- OsR498G0511327300.01
- OsR498G1019142700.01
